S-adenosylmethioninamine biosynthesis in Clostridium chromiireducens

Class: Amine and polyamine biosynthesis. Proteins placed by automatic annotation (unreviewed entries).

Sub-pathway: S-adenosylmethioninamine from S-adenosyl-L-methionine
Step 1 of 1: adenosylmethionine decarboxylase (EC 4.1.1.50). Genes: speD (CLCHR_27120, A0A1V4IM04)
  S-adenosyl-L-methionine + H(+) = S-adenosyl 3-(methylsulfanyl)propylamine + CO2 [RHEA:15981]
